Protein sumoylation in Mytilinidion resinicola

Class: Protein modification. Proteins placed by automatic annotation (unreviewed entries).

Other members. Genes: BDZ99DRAFT_451749 (A0A6A6Y726), BDZ99DRAFT_467098 (A0A6A6Y837), BDZ99DRAFT_413906 (A0A6A6YU05)
